Organism: Oryza sativa Indica Group
Source: PlantRegMap
Method: promoter scan with the factor's binding motif, no further support

Genes with the motif in their promoter (438):
BGIOSGA013220, BGIOSGA008609, BGIOSGA000422, BGIOSGA034387, BGIOSGA027650, BGIOSGA036038, BGIOSGA032065, BGIOSGA040397, BGIOSGA036829, BGIOSGA019611, BGIOSGA019373, BGIOSGA008783, BGIOSGA037495, BGIOSGA037338, BGIOSGA027204, BGIOSGA034045, BGIOSGA015936, BGIOSGA017125, BGIOSGA030003, BGIOSGA027898, BGIOSGA034060, BGIOSGA021245, BGIOSGA010482, BGIOSGA009178, BGIOSGA030290,
BGIOSGA033293, BGIOSGA020716, BGIOSGA031389, BGIOSGA002136, BGIOSGA030384, BGIOSGA003127, BGIOSGA026000, BGIOSGA005079, BGIOSGA029628, BGIOSGA027930, BGIOSGA035856, BGIOSGA037866, BGIOSGA025497, BGIOSGA006408, BGIOSGA015471, BGIOSGA009020, BGIOSGA008856, BGIOSGA036539, BGIOSGA032700, BGIOSGA001461, BGIOSGA020273, BGIOSGA012993, BGIOSGA027899, BGIOSGA026115, BGIOSGA033619,
BGIOSGA011451, BGIOSGA001248, BGIOSGA027699, BGIOSGA011956, BGIOSGA013718, BGIOSGA019598, BGIOSGA015052, BGIOSGA028588, BGIOSGA030116, BGIOSGA018123, BGIOSGA029269, BGIOSGA038565, BGIOSGA040182, BGIOSGA000845, BGIOSGA006997, BGIOSGA001752, BGIOSGA025151, BGIOSGA034258, BGIOSGA005146, BGIOSGA028001, BGIOSGA028995, BGIOSGA002646, BGIOSGA006650, BGIOSGA020588, BGIOSGA032109,
BGIOSGA004838, BGIOSGA035835, BGIOSGA016634, BGIOSGA031932, BGIOSGA029836, BGIOSGA007578, BGIOSGA022804, BGIOSGA031739, BGIOSGA018503, BGIOSGA028107, BGIOSGA036555, BGIOSGA037055, BGIOSGA012533, BGIOSGA010437, BGIOSGA031310, BGIOSGA018301, BGIOSGA020771, BGIOSGA031509, BGIOSGA013104, BGIOSGA002825, BGIOSGA031566, BGIOSGA029839, BGIOSGA034394, BGIOSGA000140, BGIOSGA012622,
BGIOSGA001946, BGIOSGA027720, BGIOSGA009326, BGIOSGA038815, BGIOSGA039350, BGIOSGA012070, BGIOSGA009370, BGIOSGA035001, BGIOSGA036743, BGIOSGA027950, BGIOSGA004941, BGIOSGA002157, BGIOSGA024073, BGIOSGA026324, BGIOSGA037364, BGIOSGA020498, BGIOSGA005080, BGIOSGA000563, BGIOSGA002473, BGIOSGA002435, BGIOSGA001477, BGIOSGA009537, BGIOSGA035421, BGIOSGA025450, BGIOSGA016853,
BGIOSGA006822, BGIOSGA034676, BGIOSGA029195, BGIOSGA010408, BGIOSGA023047, BGIOSGA006959, BGIOSGA003277, BGIOSGA025916, BGIOSGA020018, BGIOSGA008004, BGIOSGA016271, BGIOSGA040478, BGIOSGA034443, BGIOSGA032359, BGIOSGA032480, BGIOSGA034001, BGIOSGA019665, BGIOSGA022691, BGIOSGA006784, BGIOSGA004397, BGIOSGA037727, BGIOSGA013875, BGIOSGA023947, BGIOSGA031143, BGIOSGA025087,
BGIOSGA025437, BGIOSGA001637, BGIOSGA032520, BGIOSGA036754, BGIOSGA032147, BGIOSGA023299, BGIOSGA006658, BGIOSGA001345, BGIOSGA002390, BGIOSGA032901, BGIOSGA028335, BGIOSGA036418, BGIOSGA012571, BGIOSGA025276, BGIOSGA017076, BGIOSGA032998, BGIOSGA018806, BGIOSGA032938, BGIOSGA014456, BGIOSGA021773, BGIOSGA017836, BGIOSGA018323, BGIOSGA019576, BGIOSGA001261, BGIOSGA006524,
BGIOSGA039907, BGIOSGA006150, BGIOSGA033783, BGIOSGA016468, BGIOSGA030976, BGIOSGA029636, BGIOSGA032134, BGIOSGA015176, BGIOSGA033416, BGIOSGA005337, BGIOSGA022788, BGIOSGA024478, BGIOSGA023501, BGIOSGA021583, BGIOSGA003123, BGIOSGA007422, BGIOSGA008601, BGIOSGA022869, BGIOSGA014009, BGIOSGA021741, BGIOSGA018710, BGIOSGA001029, BGIOSGA025555, BGIOSGA006707, BGIOSGA018784,
BGIOSGA032251, BGIOSGA018134, BGIOSGA026837, BGIOSGA010775, BGIOSGA027630, BGIOSGA021458, BGIOSGA013750, BGIOSGA035651, BGIOSGA036923, BGIOSGA029254, BGIOSGA004710, BGIOSGA008398, BGIOSGA039876, BGIOSGA032058, BGIOSGA036473, BGIOSGA024503, BGIOSGA010817, BGIOSGA026481, BGIOSGA009904, BGIOSGA038687, BGIOSGA002472, BGIOSGA012501, BGIOSGA006724, BGIOSGA000183, BGIOSGA006540,
BGIOSGA011125, BGIOSGA011200, BGIOSGA017130, BGIOSGA007601, BGIOSGA004277, BGIOSGA031992, BGIOSGA030314, BGIOSGA026453, BGIOSGA035696, BGIOSGA033520, BGIOSGA030681, BGIOSGA013655, BGIOSGA007706, BGIOSGA011633, BGIOSGA030769, BGIOSGA028782, BGIOSGA034256, BGIOSGA025515, BGIOSGA035355, BGIOSGA000749, BGIOSGA017991, BGIOSGA033275, BGIOSGA032905, BGIOSGA006102, BGIOSGA001247,
BGIOSGA023040, BGIOSGA018165, BGIOSGA034095, BGIOSGA002359, BGIOSGA027089, BGIOSGA009446, BGIOSGA034221, BGIOSGA019700, BGIOSGA021783, BGIOSGA018072, BGIOSGA035934, BGIOSGA016227, BGIOSGA010699, BGIOSGA004693, BGIOSGA014874, BGIOSGA006453, BGIOSGA031845, BGIOSGA021261, BGIOSGA007134, BGIOSGA010697, BGIOSGA034718, BGIOSGA030158, BGIOSGA003850, BGIOSGA032819, BGIOSGA011111,
BGIOSGA007953, BGIOSGA021333, BGIOSGA018028, BGIOSGA030592, BGIOSGA027013, BGIOSGA026452, BGIOSGA035151, BGIOSGA019452, BGIOSGA008941, BGIOSGA030269, BGIOSGA002480, BGIOSGA008196, BGIOSGA009462, BGIOSGA008120, BGIOSGA029317, BGIOSGA038135, BGIOSGA015173, BGIOSGA016785, BGIOSGA034845, BGIOSGA039847, BGIOSGA001373, BGIOSGA003623, BGIOSGA007039, BGIOSGA001382, BGIOSGA023853,
BGIOSGA001235, BGIOSGA022390, BGIOSGA028196, BGIOSGA035558, BGIOSGA000264, BGIOSGA025984, BGIOSGA032148, BGIOSGA028903, BGIOSGA038229, BGIOSGA035582, BGIOSGA011104, BGIOSGA009095, BGIOSGA034750, BGIOSGA007324, BGIOSGA003201, BGIOSGA036828, BGIOSGA001024, BGIOSGA004360, BGIOSGA010811, BGIOSGA018579, BGIOSGA027007, BGIOSGA031933, BGIOSGA021296, BGIOSGA002240, BGIOSGA016965,
BGIOSGA028906, BGIOSGA013033, BGIOSGA017302, BGIOSGA037664, BGIOSGA018045, BGIOSGA024327, BGIOSGA022196, BGIOSGA000191, BGIOSGA029048, BGIOSGA020559, BGIOSGA022932, BGIOSGA019735, BGIOSGA028404, BGIOSGA019013, BGIOSGA014888, BGIOSGA019198, BGIOSGA001371, BGIOSGA023712, BGIOSGA012538, BGIOSGA033319, BGIOSGA000661, BGIOSGA038270, BGIOSGA006224, BGIOSGA035475, BGIOSGA000249,
BGIOSGA023133, BGIOSGA007543, BGIOSGA033328, BGIOSGA036432, BGIOSGA002958, BGIOSGA001695, BGIOSGA025251, BGIOSGA009858, BGIOSGA009365, BGIOSGA014292, BGIOSGA020422, BGIOSGA031682, BGIOSGA028266, BGIOSGA038041, BGIOSGA008492, BGIOSGA032963, BGIOSGA010587, BGIOSGA022389, BGIOSGA027925, BGIOSGA027949, BGIOSGA007055, BGIOSGA028759, BGIOSGA020063, BGIOSGA004780, BGIOSGA038834,
BGIOSGA017334, BGIOSGA010517, BGIOSGA008301, BGIOSGA028555, BGIOSGA031132, BGIOSGA015393, BGIOSGA036282, BGIOSGA015534, BGIOSGA019705, BGIOSGA005024, BGIOSGA018369, BGIOSGA028329, BGIOSGA036759, BGIOSGA036143, BGIOSGA024831, BGIOSGA005658, BGIOSGA024181, BGIOSGA037908, BGIOSGA009685, BGIOSGA003915, BGIOSGA008307, BGIOSGA003441, BGIOSGA011481, BGIOSGA001460, BGIOSGA027722,
BGIOSGA016373, BGIOSGA013393, BGIOSGA038752, BGIOSGA028102, BGIOSGA007212, BGIOSGA013293, BGIOSGA016855, BGIOSGA014687, BGIOSGA027639, BGIOSGA009807, BGIOSGA015566, BGIOSGA011556, BGIOSGA026140, BGIOSGA019707, BGIOSGA028123, BGIOSGA011844, BGIOSGA020522, BGIOSGA032324, BGIOSGA031266, BGIOSGA003092, BGIOSGA015743, BGIOSGA031423, BGIOSGA024850, BGIOSGA016575, BGIOSGA025688,
BGIOSGA037298, BGIOSGA034036, BGIOSGA028742, BGIOSGA029893, BGIOSGA016792, BGIOSGA006339, BGIOSGA006448, BGIOSGA011890, BGIOSGA034994, BGIOSGA031210, BGIOSGA028264, BGIOSGA037220, BGIOSGA036208

Regulon: BGIOSGA034998 targets
